A KEGG organism pathway
Organism: Nisaea acidiphila (Prokaryotes > Bacteria > Alphaproteobacteria > Nisaea)
Derived from the reference map by orthology, which does not show that the pathway is active here.

Genes:
- NUH88_22175: TolC family outer membrane protein [K12340]
- NUH88_04180: type I secretion system permease/ATPase [K11004]
- NUH88_05145: type I secretion system permease/ATPase [K11004]
- gspD (NUH88_14560): type II secretion system secretin GspD [K02453]
- gspG (NUH88_14525): type II secretion system major pseudopilin GspG [K02456]
- NUH88_14530: type II secretion system GspH family protein [K02458]
- NUH88_14545: PilN domain-containing protein [K02461]
- NUH88_14515: GspE/PulE family protein [K02454; EC 7.4.2.8]
- secD (NUH88_00065): protein translocase subunit SecD [K03072]
- secF (NUH88_00070): protein translocase subunit SecF [K03074]
- secE (NUH88_14660): preprotein translocase subunit SecE [K03073]
- secG (NUH88_00610): preprotein translocase subunit SecG [K03075]
- yajC (NUH88_00060): preprotein translocase subunit YajC [K03210]
- yidC (NUH88_09855): membrane protein insertase YidC [K03217]
- secA (NUH88_06885): preprotein translocase subunit SecA [K03070; EC 7.4.2.8]
- ftsY (NUH88_11385): signal recognition particle-docking protein FtsY [K03110]
- secB (NUH88_10900): protein-export chaperone SecB [K03071]
- ffh (NUH88_11420): signal recognition particle protein [K03106; EC 3.6.5.4]
- tatA (NUH88_00020): twin-arginine translocase TatA/TatE family subunit [K03116]
- tatC (NUH88_00030): twin-arginine translocase subunit TatC [K03118]

This pathway is Bacterial secretion system - Nisaea acidiphila.
KEGG pathway naci03070
Class: Environmental Information Processing > Membrane transport

Gram-negative bacteria secrete a wide range of proteins whose functions include biogenesis of organelles, such as pilli and flagella, nutrient acquisition, virulence, and efflux of drugs and other toxins. Six distinct secretion systems have been shown to mediate protein export through the inner and outer membranes of Gram-negative bacteria. These pathways are highly conserved throughout the Gram-negative bacterial species. In Gram-positive bacteria, secreted proteins are commonly translocated across the single membrane by the Sec pathway or the two-arginine (Tat) pathway.
